A KEGG organism pathway
Organism: Ligilactobacillus acidipiscis (Prokaryotes > Bacteria > Bacilli > Ligilactobacillus)
The steps and any description are KEGG's general ones. This genome's genes are matched to them by orthology.

Genes
  LAC1533_1896: flagellar hook-basal body complex protein FliE [K02408]
  LAC1533_1895: Flagellar M-ring protein FliF [K02409]
  LAC1533_1894: Flagellar motor switch protein FliG [K02410]
  LAC1533_1893: Flagellar assembly protein FliH [K02411]
  LAC1533_1892: Flagellum-specific ATP synthase FliI [K02412; EC 7.4.2.8]
  LAC1533_1891: Flagellar protein FliJ [K02413]
  LAC1533_1886: Flagellar biosynthesis protein FliL [K02415]
  LAC1533_1866: Flagellar motor switch protein FliM [K02416]
  LAC1533_1865: flagellar motor switch protein FliY [K02417]
  LAC1533_1885: flagellar protein FliO/FliZ [K02418]
  LAC1533_1884: Flagellar biosynthesis protein FliP [K02419]
  LAC1533_1883: Flagellar biosynthesis protein FliQ [K02420]
  LAC1533_1882: Flagellar biosynthesis protein FliR [K02421]
  LAC1533_1880: Flagellar biosynthesis protein FlhA [K02400]
  LAC1533_1881: Flagellar biosynthesis protein FlhB [K02401]
  LAC1533_1898: Flagellar basal-body rod protein FlgB [K02387]
  LAC1533_1897: Flagellar basal-body rod protein FlgC [K02388]
  LAC1533_1889: Flagellar basal-body rod modification protein FlgD [K02389]
  LAC1533_1888: Flagellar hook protein FlgE [K02390]
  LAC1533_1878: flagellar basal-body rod protein FlgF [K02391]
  LAC1533_1877: Flagellar basal-body rod protein FlgG [K02392]
  LAC1533_1862: Flagellar hook-associated protein FlgK [K02396]
  LAC1533_1861: Flagellar hook-associated protein FlgL [K02397]
  LAC1533_1907: flagellin [K02406]
  LAC1533_1908: flagellin [K02406]
  LAC1533_1904: Flagellar hook-associated protein FliD [K02407]
  LAC1533_1902: Flagellar biosynthesis protein FliS [K02422]
  LAC1533_1901: Flagellar motor rotation protein MotA [K02556]
  LAC1533_1900: Flagellar motor rotation protein MotB [K02557]
  LAC1533_1864: negative regulator of flagellin synthesis FlgM [K02398]
  LAC1533_0086: ABC-type amino acid transport/signal transduction system, periplasmic component/domain [K02424]
  LAC1533_1181: RNA polymerase sigma factor RpoD [K03086]
  LAC1533_0849: RNA polymerase sigma-54 factor RpoN [K03092]
  LAC1533_1879: RNA polymerase sigma factor FliA [K02405]

Name of this pathway: Flagellar assembly - Ligilactobacillus acidipiscis
KEGG pathway laca02040
Class: Cellular Processes > Cell motility
